A KEGG organism pathway
Organism: Corynebacterium ramonii FRC0011 (Prokaryotes > Bacteria > Actinomycetota > Corynebacterium)
Derived from the reference map by orthology, which does not show that the pathway is active here.

Reaction sequence 1
1) D-Glyceraldehyde 3-phosphate + Pyruvate <=> 1-Deoxy-D-xylulose 5-phosphate. Pyruvate + D-Glyceraldehyde 3-phosphate <=> 1-Deoxy-D-xylulose 5-phosphate + CO2 (R05636, EC 2.2.1.7). Catalysed by 1-deoxy-D-xylulose-5-phosphate synthase: dxs (CulFRC11_1283).
2) 1-Deoxy-D-xylulose 5-phosphate => 2-C-Methyl-D-erythritol 4-phosphate. 2-C-Methyl-D-erythritol 4-phosphate + NADP+ <=> 1-Deoxy-D-xylulose 5-phosphate + NADPH + H+ (R05688, EC 1.1.1.267). Catalysed by 1-deoxy-D-xylulose-5-phosphate reductoisomerase: dxr (CulFRC11_1386).
3) 2-C-Methyl-D-erythritol 4-phosphate => 4-(Cytidine 5'-diphospho)-2-C-methyl-D-erythritol. 2-C-Methyl-D-erythritol 4-phosphate + CTP <=> 4-(Cytidine 5'-diphospho)-2-C-methyl-D-erythritol + Diphosphate (R05633, EC 2.7.7.60). Catalysed by 2-C-methyl-D-erythritol 4-phosphate cytidylyltransferase: ispD (CulFRC11_1850).
4) 4-(Cytidine 5'-diphospho)-2-C-methyl-D-erythritol => 2-Phospho-4-(cytidine 5'-diphospho)-2-C-methyl-D-erythritol. 4-(Cytidine 5'-diphospho)-2-C-methyl-D-erythritol + ATP <=> 2-Phospho-4-(cytidine 5'-diphospho)-2-C-methyl-D-erythritol + ADP (R05634, EC 2.7.1.148). Catalysed by 4-diphosphocytidyl-2-C-methyl-D-erythritol kinase: ispE (CulFRC11_0729).
5) 2-Phospho-4-(cytidine 5'-diphospho)-2-C-methyl-D-erythritol => 2-C-Methyl-D-erythritol 2,4-cyclodiphosphate. 2-Phospho-4-(cytidine 5'-diphospho)-2-C-methyl-D-erythritol <=> 2-C-Methyl-D-erythritol 2,4-cyclodiphosphate + CMP (R05637, EC 4.6.1.12). Catalysed by 2-C-methyl-D-erythritol 2,4-cyclodiphosphate synthase: ispF (CulFRC11_1849).
6) 2-C-Methyl-D-erythritol 2,4-cyclodiphosphate => 1-Hydroxy-2-methyl-2-butenyl 4-diphosphate. 2-C-Methyl-D-erythritol 2,4-cyclodiphosphate + 2 Reduced ferredoxin <=> 1-Hydroxy-2-methyl-2-butenyl 4-diphosphate + H2O + 2 Oxidized ferredoxin (R08689, EC 1.17.7.1). Catalysed by (E)-4-hydroxy-3-methylbut-2-enyl-diphosphate synthase: ispG (CulFRC11_1384). Alternatively: 1-Hydroxy-2-methyl-2-butenyl 4-diphosphate + H2O + Oxidized flavodoxin <=> 2-C-Methyl-D-erythritol 2,4-cyclodiphosphate + Reduced flavodoxin (R10859, EC 1.17.7.3). Catalysed by (E)-4-hydroxy-3-methylbut-2-enyl-diphosphate synthase: ispG.
7) 1-Hydroxy-2-methyl-2-butenyl 4-diphosphate => Isopentenyl diphosphate. 1-Hydroxy-2-methyl-2-butenyl 4-diphosphate + 2 Reduced ferredoxin + 2 H+ <=> Isopentenyl diphosphate + 2 Oxidized ferredoxin + H2O (R05884, EC 1.17.7.4). Catalysed by 4-hydroxy-3-methylbut-2-en-1-yl diphosphate reductase: ispH (CulFRC11_0793).
8) Isopentenyl diphosphate <=> Dimethylallyl diphosphate (R01123, EC 5.3.3.2). Catalysed by isopentenyl-diphosphate Delta-isomerase: idi (CulFRC11_1616).

Reaction sequence 2
1) Dimethylallyl diphosphate + Isopentenyl diphosphate => Geranyl diphosphate. Dimethylallyl diphosphate + Isopentenyl diphosphate <=> Diphosphate + Geranyl diphosphate (R01658, EC 2.5.1.1). Catalysed by geranylgeranyl diphosphate synthase, type I: idsA (CulFRC11_1499).
2) Geranyl diphosphate + Isopentenyl diphosphate => trans,trans-Farnesyl diphosphate. Geranyl diphosphate + Isopentenyl diphosphate <=> Diphosphate + trans,trans-Farnesyl diphosphate (R02003, EC 2.5.1.10). Catalysed by geranylgeranyl diphosphate synthase, type I: idsA.
3) trans,trans-Farnesyl diphosphate + Isopentenyl diphosphate => Geranylgeranyl diphosphate. trans,trans-Farnesyl diphosphate + Isopentenyl diphosphate <=> Diphosphate + Geranylgeranyl diphosphate (R02061, EC 2.5.1.29). Catalysed by geranylgeranyl diphosphate synthase, type I: idsA.

Further reactions
- Geranyl diphosphate + Isopentenyl diphosphate => 2-cis,6-trans-Farnesyl diphosphate. Geranyl diphosphate + Isopentenyl diphosphate <=> 2-cis,6-trans-Farnesyl diphosphate + Diphosphate (R08528, EC 2.5.1.68). Catalysed by short-chain Z-isoprenyl diphosphate synthase: uppS1 (CulFRC11_0776).
- 1-Hydroxy-2-methyl-2-butenyl 4-diphosphate => Dimethylallyl diphosphate. Dimethylallyl diphosphate + 2 Oxidized ferredoxin + H2O <=> 1-Hydroxy-2-methyl-2-butenyl 4-diphosphate + 2 Reduced ferredoxin + 2 H+ (R08210, EC 1.17.7.4). Catalysed by 4-hydroxy-3-methylbut-2-en-1-yl diphosphate reductase: ispH.
- trans,trans-Farnesyl diphosphate => di-trans,poly-cis-Undecaprenyl diphosphate. trans,trans-Farnesyl diphosphate + 8 Isopentenyl diphosphate <=> di-trans,poly-cis-Undecaprenyl diphosphate + 8 Diphosphate (R06447, EC 2.5.1.31). Catalysed by undecaprenyl diphosphate synthase: CulFRC11_1598.

This pathway is Terpenoid backbone biosynthesis - Corynebacterium ramonii FRC0011.
KEGG pathway cus00900
Class: Metabolism > Metabolism of terpenoids and polyketides

Terpenoids, also known as isoprenoids, are a large class of natural products consisting of isoprene (C5) units. There are two biosynthetic pathways, the mevalonate pathway and the non-mevalonate pathway or the MEP/DOXP pathway, for the terpenoid building blocks: isopentenyl diphosphate (IPP) and dimethylallyl diphosphate (DMAPP). The action of prenyltransferases then generates higher-order building blocks: geranyl diphosphate (GPP), farsenyl diphosphate (FPP), and geranylgeranyl diphosphate (GGPP), which are the precursors of monoterpenoids (C10), sesquiterpenoids (C15), and diterpenoids (C20), respectively. Condensation of these building blocks gives rise to the precursors of sterols (C30) and carotenoids (C40). The MEP/DOXP pathway is absent in higher animals and fungi, but in green plants the MEP/DOXP and mevalonate pathways co-exist in separate cellular compartments. The MEP/DOXP pathway, operating in the plastids, is responsible for the formation of essential oil monoterpenes and linalyl acetate, some sesquiterpenes, diterpenes, and carotenoids and phytol. The mevalonate pathway, operating in the cytosol, gives rise to triterpenes, sterols, and most sesquiterpenes.

Modules complete in this genome
- C10-C20 isoprenoid biosynthesis, bacteria (M00364)
- C10-C20 isoprenoid biosynthesis, archaea (M00365)
- C5 isoprenoid biosynthesis, non-mevalonate pathway (M00096)
